EMBL GEMs Bacillus clarkii DSM 8720: Anaplerotic Reactions
Organism: Bacillus clarkii DSM 8720
6 reactions and 7 genes.
The model file names no subsystems; reactions are grouped by the subsystem or pathway that their identifiers have in BiGG, VMH, KEGG or MetaCyc, so a group may be only a fragment of its pathway.

reaction | equation | compartment | EC | gene rule | PMID
Isocitrate lyase | Isocitrate -> Glyoxylate + Succinate | cytosol | 4.1.3.1 | WP_078596811.1 | -
Malate synthase | Acetyl-CoA + Glyoxylate + H2O -> CoA + H+ + L-Malate | cytosol | 2.3.3.9 | WP_078596812.1 | -
Malic enzyme (NADP) | L-Malate + NADP+ -> CO2 + NADPH + Pyruvate | cytosol | 1.1.1.40 | WP_078597958.1 | -
Inorganic diphosphatase | H2O + Diphosphate -> H+ + 2 Phosphate | cytosol | 3.6.1.1 | WP_078595047.1 or WP_078597193.1 or WP_078597416.1 | -
Inorganic triphosphatase | H2O + Inorganic triphosphate -> H+ + Phosphate + Diphosphate | cytosol | 3.6.1.25 | WP_078597193.1 | -
Phosphoenolpyruvate carboxykinase | ATP + Oxaloacetate -> ADP + CO2 + Phosphoenolpyruvate | cytosol | 4.1.1.49 | WP_078594926.1 | -